Pathway: Cysteine and methionine metabolism - Chlorobaculum parvum
KEGG pathway cpc00270
Organism: Chlorobaculum parvum (Prokaryotes > Bacteria > Chlorobiota > Chlorobaculum)
Projected from a reference pathway through KEGG orthologs, so not all of it need apply to this organism.
Class: Metabolism > Amino acid metabolism

[Cysteine biosynthesis, serine => cysteine (module M00021, complete in this genome)]
Step 1: L-Serine <=> O-Acetyl-L-serine. L-Serine + Acetyl-CoA <=> O-Acetyl-L-serine + CoA (R00586, EC 2.3.1.30). Catalysed by serine O-acetyltransferase: Cpar_1356.
Step 2: O-Acetyl-L-serine + Hydrogen sulfide => L-Cysteine. O-Acetyl-L-serine + Hydrogen sulfide <=> L-Cysteine + Acetate (R00897, EC 2.5.1.47). Catalysed by cysteine synthase: Cpar_0672.

[Methionine biosynthesis, aspartate => homoserine => methionine (module M00017, partly present)]
Step 1: L-Aspartate => 4-Phospho-L-aspartate. ATP + L-Aspartate <=> ADP + 4-Phospho-L-aspartate (R00480, EC 2.7.2.4). Catalysed by aspartate kinase: Cpar_2003; bifunctional aspartokinase / homoserine dehydrogenase 1: Cpar_1907.
Step 2: 4-Phospho-L-aspartate => L-Aspartate 4-semialdehyde. L-Aspartate 4-semialdehyde + Orthophosphate + NADP+ <=> 4-Phospho-L-aspartate + NADPH + H+ (R02291, EC 1.2.1.11). Catalysed by aspartate-semialdehyde dehydrogenase: Cpar_0283.
Step 3: L-Aspartate 4-semialdehyde <=> L-Homoserine. L-Homoserine + NAD+ <=> L-Aspartate 4-semialdehyde + NADH + H+ (R01773, EC 1.1.1.3). Catalysed by bifunctional aspartokinase / homoserine dehydrogenase 1: Cpar_1907. Alternatively: L-Homoserine + NADP+ <=> L-Aspartate 4-semialdehyde + NADPH + H+ (R01775, EC 1.1.1.3). Catalysed by bifunctional aspartokinase / homoserine dehydrogenase 1: Cpar_1907.
Step 4: L-Homoserine <=> O-Succinyl-L-homoserine. Succinyl-CoA + L-Homoserine <=> CoA + O-Succinyl-L-homoserine (R01777, EC 2.3.1.46). Catalysed by homoserine O-acetyltransferase/O-succinyltransferase: Cpar_0622.
Step 5: O-Succinyl-L-homoserine => L-Cystathionine. O-Succinyl-L-homoserine + L-Cysteine <=> L-Cystathionine + Succinate (R03260, EC 2.5.1.48). Catalysed by cystathionine gamma-synthase: Cpar_0673.
Step 6: From the product of step 3: L-Homoserine => O-Phospho-L-homoserine. ATP + L-Homoserine <=> ADP + O-Phospho-L-homoserine (R01771, EC 2.7.1.39). Catalysed by homoserine kinase: Cpar_1910.
Step 7: O-Phospho-L-homoserine => L-Cystathionine. Reaction R13363. No gene is listed for this step.
Step 8: L-Cystathionine => L-Homocysteine. Reaction R01286. No gene is listed for this step.
Step 9: L-Homocysteine => L-Methionine. 5-Methyltetrahydrofolate + L-Homocysteine <=> Tetrahydrofolate + L-Methionine (R00946, EC 2.1.1.13). Catalysed by 5-methyltetrahydrofolate--homocysteine methyltransferase: Cpar_0346.

[Methionine degradation (module M00035, partly present)]
Step 1: L-Methionine => S-Adenosyl-L-methionine. Orthophosphate + Diphosphate + S-Adenosyl-L-methionine <=> ATP + L-Methionine + H2O (R00177, EC 2.5.1.6). Catalysed by S-adenosylmethionine synthetase: Cpar_1534, Cpar_0689.
Step 2: S-Adenosyl-L-methionine => S-Adenosyl-L-homocysteine. Reaction R04858. No gene is listed for this step.
Step 3: S-Adenosyl-L-homocysteine => L-Homocysteine. S-Adenosyl-L-homocysteine + H2O <=> Adenosine + L-Homocysteine (R00192, EC 3.13.2.1). Catalysed by adenosylhomocysteinase: Cpar_0688.
Step 4: L-Serine + L-Homocysteine => L-Cystathionine. L-Serine + L-Homocysteine <=> L-Cystathionine + H2O (R01290, EC 4.2.1.22). Catalysed by cystathionine beta-synthase: Cpar_0287.

[Further reactions]
  5'-Methylthioadenosine => S-Methyl-5-thio-D-ribose 1-phosphate. 5'-Methylthioadenosine + Orthophosphate <=> Adenine + S-Methyl-5-thio-D-ribose 1-phosphate (R01402, EC 2.4.2.28). Catalysed by purine-nucleoside/S-methyl-5'-thioadenosine phosphorylase / adenosine deaminase: Cpar_2056.
  S-Methyl-5-thio-D-ribose 1-phosphate <=> S-Methyl-5-thio-D-ribulose 1-phosphate (R04420, EC 5.3.1.23). Catalysed by methylthioribose-1-phosphate isomerase: Cpar_1656.
  Methanethiol => L-Methionine. O-Acetyl-L-homoserine + Methanethiol <=> L-Methionine + Acetate (R00651, EC 2.5.1.49). Catalysed by O-acetylhomoserine (thiol)-lyase: Cpar_0621.
  L-Homoserine => O-Acetyl-L-homoserine. Acetyl-CoA + L-Homoserine <=> CoA + O-Acetyl-L-homoserine (R01776, EC 2.3.1.31). Catalysed by homoserine O-acetyltransferase/O-succinyltransferase: Cpar_0622.
  O-Acetyl-L-homoserine => L-Homocysteine. O-Acetyl-L-homoserine + Hydrogen sulfide <=> L-Homocysteine + Acetate (R01287, EC 2.5.1.49). Catalysed by O-acetylhomoserine (thiol)-lyase: Cpar_0621.
  O-Acetyl-L-homoserine => L-Homocysteine. O-Acetyl-L-homoserine + Thiosulfate + Thioredoxin + H+ <=> L-Homocysteine + Sulfite + Thioredoxin disulfide + Acetate (R02026). Catalysed by cystathionine gamma-synthase: Cpar_0673; O-acetylhomoserine (thiol)-lyase: Cpar_0621.
  O-Acetyl-L-homoserine => L-Cystathionine. O-Acetyl-L-homoserine + L-Cysteine <=> L-Cystathionine + Acetate (R03217, EC 2.5.1.48). Catalysed by cystathionine gamma-synthase: Cpar_0673.
  O-Succinyl-L-homoserine => 2-Oxobutanoate. O-Succinyl-L-homoserine + H2O <=> 2-Oxobutanoate + Succinate + Ammonia (R00999, EC 2.5.1.48). Catalysed by cystathionine gamma-synthase: Cpar_0673.
  2-Oxobutanoate <=> (S)-2-Aminobutanoate. (S)-2-Aminobutanoate + 2-Oxoglutarate <=> 2-Oxobutanoate + L-Glutamate (R10991, EC 2.6.1.42). Catalysed by branched-chain amino acid aminotransferase: Cpar_1531.
  O-Succinyl-L-homoserine => L-Homocysteine. O-Succinyl-L-homoserine + Hydrogen sulfide <=> L-Homocysteine + Succinate (R01288, EC 2.5.1.48). Catalysed by cystathionine gamma-synthase: Cpar_0673.
  3-Sulfino-L-alanine => 3-Sulfinylpyruvate. 3-Sulfino-L-alanine + 2-Oxoglutarate <=> 3-Sulfinylpyruvate + L-Glutamate (R02619, EC 2.6.1.1). Catalysed by aspartate aminotransferase: Cpar_1246.
  L-Cysteine <=> Mercaptopyruvate. L-Cysteine + 2-Oxoglutarate <=> Mercaptopyruvate + Glutamate (R00896, EC 2.6.1.1). Catalysed by aspartate aminotransferase: Cpar_1246.
  L-Cysteate <=> 3-Sulfopyruvate. L-Cysteate + 2-Oxoglutarate <=> 3-Sulfopyruvate + L-Glutamate (R02433, EC 2.6.1.1). Catalysed by aspartate aminotransferase: Cpar_1246.
  O-Phospho-L-serine => L-Cysteine. O-Phospho-L-serine + Hydrogen sulfide <=> L-Cysteine + Orthophosphate (R07274, EC 2.5.1.47). Catalysed by cysteine synthase: Cpar_0672.
  (2R)-3-Sulfolactate <=> 3-Sulfopyruvate. (2R)-3-Sulfolactate + NAD+ <=> 3-Sulfopyruvate + NADH + H+ (R07136, EC 1.1.1.37). Catalysed by malate dehydrogenase: Cpar_1594.

[Modules complete in this genome]
  Cysteine biosynthesis, serine => cysteine (M00021)
